Organism: Nocardia transvalensis. Proteins placed by automatic annotation (unreviewed entries).

Other members. Genes: BJY24_000651 (A0A7W9P960), BJY24_001778 (A0A7W9PB81), BJY24_001779 (A0A7W9PBA3), BJY24_001834 (A0A7W9PBC2), BJY24_001788 (A0A7W9PBE5), BJY24_001777 (A0A7W9PBH1), BJY24_001792 (A0A7W9PBI1), BJY24_001835 (A0A7W9PC58), BJY24_003437 (A0A7W9PEH6), BJY24_003985 (A0A7W9PG88), BJY24_004931 (A0A7W9PI44), BJY24_005919 (A0A7W9PJ35), BJY24_007024 (A0A7W9PL33), BJY24_004230 (A0A7W9UJC8), BJY24_005505 (A0A7W9UKI4), BJY24_005172 (A0A7W9UL29), BJY24_006239 (A0A7W9ULF8), BJY24_007213 (A0A7W9UM59)

Pathway: mycobactin biosynthesis (siderophore biosynthesis) in Nocardia transvalensis.
